DTDP-L-rhamnose biosynthesis in Marinomonas ushuaiensis DSM 15871

Class: Carbohydrate biosynthesis. Proteins placed by automatic annotation (unreviewed entries).

Member: dTDP-4-dehydrorhamnose reductase (EC 1.1.1.133). Genes: MUS1_13310 (X7E4U5)
  dTDP-beta-L-rhamnose + NADP(+) = dTDP-4-dehydro-beta-L-rhamnose + NADPH + H(+) [RHEA:21796]
